Organism: Paucimonas lemoignei. Proteins placed by automatic annotation (unreviewed entries).

Other members. Genes: cobD (EDC30_10614, A0A4R3HWH6)

Pathway: adenosylcobalamin biosynthesis (cofactor biosynthesis) in Paucimonas lemoignei.
